A KEGG organism pathway
Organism: Methanobrevibacter olleyae (Prokaryotes > Archaea > Methanobacteriota > Methanobrevibacter)
Projected from a reference pathway through KEGG orthologs, so not all of it need apply to this organism.

## Reaction sequence 1
1) IMP => N6-(1,2-Dicarboxyethyl)-AMP. GTP + IMP + L-Aspartate <=> GDP + Orthophosphate + N6-(1,2-Dicarboxyethyl)-AMP (R01135, EC 6.3.4.4). Catalysed by adenylosuccinate synthase: YLM1_0506.
2) N6-(1,2-Dicarboxyethyl)-AMP => AMP. N6-(1,2-Dicarboxyethyl)-AMP <=> Fumarate + AMP (R01083, EC 4.3.2.2). Catalysed by adenylosuccinate lyase: YLM1_1839.
3) AMP <=> ADP. ATP + AMP <=> 2 ADP (R00127, EC 2.7.4.3). Catalysed by adenylate kinase: YLM1_0462; adenylate kinase: YLM1_0065.
4) ADP <=> ATP. ATP + NDP <=> ADP + Nucleoside triphosphate (R00331, EC 2.7.4.6). Catalysed by nucleoside-diphosphate kinase: YLM1_0987.

## Reaction sequence 2 (genes listed for only part of it)
1) 5-Phospho-alpha-D-ribose 1-diphosphate + L-Glutamine => 5-Phosphoribosylamine. 5-Phosphoribosylamine + Diphosphate + L-Glutamate <=> L-Glutamine + 5-Phospho-alpha-D-ribose 1-diphosphate + H2O (R01072, EC 2.4.2.14). Catalysed by amidophosphoribosyltransferase: YLM1_0968.
2) 5-Phosphoribosylamine => 5'-Phosphoribosylglycinamide. ATP + 5-Phosphoribosylamine + Glycine <=> ADP + Orthophosphate + 5'-Phosphoribosylglycinamide (R04144, EC 6.3.4.13). Catalysed by phosphoribosylamine---glycine ligase: YLM1_1702.
3) 5'-Phosphoribosylglycinamide => 5'-Phosphoribosyl-N-formylglycinamide. Reaction R04325 or R06974. No gene is listed for this step.
4) 5'-Phosphoribosyl-N-formylglycinamide => 2-(Formamido)-N1-(5'-phosphoribosyl)acetamidine. ATP + 5'-Phosphoribosyl-N-formylglycinamide + L-Glutamine + H2O <=> ADP + Orthophosphate + 2-(Formamido)-N1-(5'-phosphoribosyl)acetamidine + L-Glutamate (R04463, EC 6.3.5.3). Catalysed by phosphoribosylformylglycinamidine synthase subunit PurS: YLM1_1024; phosphoribosylformylglycinamidine synthase subunit PurQ / glutaminase: YLM1_1025; phosphoribosylformylglycinamidine synthase subunit PurL: YLM1_1548.
5) 2-(Formamido)-N1-(5'-phosphoribosyl)acetamidine => Aminoimidazole ribotide. ATP + 2-(Formamido)-N1-(5'-phosphoribosyl)acetamidine <=> ADP + Orthophosphate + Aminoimidazole ribotide (R04208, EC 6.3.3.1). Catalysed by phosphoribosylformylglycinamidine cyclo-ligase: YLM1_1416.
6) Aminoimidazole ribotide => 5-Carboxyamino-1-(5-phospho-D-ribosyl)imidazole. Reaction R07404. No gene is listed for this step.
7) 5-Carboxyamino-1-(5-phospho-D-ribosyl)imidazole <=> 1-(5-Phospho-D-ribosyl)-5-amino-4-imidazolecarboxylate (R07405, EC 5.4.99.18). Catalysed by 5-(carboxyamino)imidazole ribonucleotide mutase: YLM1_1643.
8) 1-(5-Phospho-D-ribosyl)-5-amino-4-imidazolecarboxylate <=> 1-(5'-Phosphoribosyl)-5-amino-4-(N-succinocarboxamide)-imidazole. ATP + 1-(5-Phospho-D-ribosyl)-5-amino-4-imidazolecarboxylate + L-Aspartate <=> ADP + Orthophosphate + 1-(5'-Phosphoribosyl)-5-amino-4-(N-succinocarboxamide)-imidazole (R04591, EC 6.3.2.6). Catalysed by phosphoribosylaminoimidazole-succinocarboxamide synthase: YLM1_1023.
9) 1-(5'-Phosphoribosyl)-5-amino-4-(N-succinocarboxamide)-imidazole <=> 1-(5'-Phosphoribosyl)-5-amino-4-imidazolecarboxamide. 1-(5'-Phosphoribosyl)-5-amino-4-(N-succinocarboxamide)-imidazole <=> Fumarate + 1-(5'-Phosphoribosyl)-5-amino-4-imidazolecarboxamide (R04559, EC 4.3.2.2). Catalysed by adenylosuccinate lyase: YLM1_1839.
10) 1-(5'-Phosphoribosyl)-5-amino-4-imidazolecarboxamide => 1-(5'-Phosphoribosyl)-5-formamido-4-imidazolecarboxamide. Formate + ATP + 1-(5'-Phosphoribosyl)-5-amino-4-imidazolecarboxamide <=> ADP + Orthophosphate + 1-(5'-Phosphoribosyl)-5-formamido-4-imidazolecarboxamide (R06975, EC 6.3.4.23). Catalysed by 5-formaminoimidazole-4-carboxamide-1-(beta)-D-ribofuranosyl 5'-monophosphate synthetase: YLM1_0256.
11) 1-(5'-Phosphoribosyl)-5-formamido-4-imidazolecarboxamide <=> IMP. IMP + H2O <=> 1-(5'-Phosphoribosyl)-5-formamido-4-imidazolecarboxamide (R01127, EC 3.5.4.10). Catalysed by IMP cyclohydrolase: YLM1_1296.

## Reaction sequence 3 (genes listed for only part of it)
1) IMP => Xanthosine 5'-phosphate. IMP + NAD+ + H2O <=> Xanthosine 5'-phosphate + NADH + H+ (R01130, EC 1.1.1.205). Catalysed by IMP dehydrogenase: YLM1_0624.
2) Xanthosine 5'-phosphate => GMP. ATP + Xanthosine 5'-phosphate + Ammonia <=> AMP + Diphosphate + GMP (R01230, EC 6.3.5.2). Catalysed by GMP synthase (glutamine-hydrolysing): YLM1_0917, YLM1_0919. Alternatively: ATP + Xanthosine 5'-phosphate + L-Glutamine + H2O <=> AMP + Diphosphate + GMP + L-Glutamate (R01231, EC 6.3.5.2). Catalysed by GMP synthase (glutamine-hydrolysing): YLM1_0917, YLM1_0919.
3) GMP <=> GDP. Reaction R00332. No gene is listed for this step.
4) GDP <=> GTP. ATP + GDP <=> ADP + GTP (R00330, EC 2.7.4.6). Catalysed by nucleoside-diphosphate kinase: YLM1_0987.

## Further reactions
IMP => Inosine. IMP + H2O <=> Inosine + Orthophosphate (R01126, EC 3.1.3.5). Catalysed by 5'/3'-nucleotidase: YLM1_1715, YLM1_0088.
AMP => Adenosine. AMP + H2O <=> Adenosine + Orthophosphate (R00183, EC 3.1.3.5). Catalysed by 5'/3'-nucleotidase: YLM1_1715, YLM1_0088.
GMP => Guanosine. GMP + H2O <=> Guanosine + Orthophosphate (R01227, EC 3.1.3.5). Catalysed by 5'/3'-nucleotidase: YLM1_1715, YLM1_0088.
D-Ribose 5-phosphate => 5-Phospho-alpha-D-ribose 1-diphosphate. ATP + D-Ribose 5-phosphate <=> AMP + 5-Phospho-alpha-D-ribose 1-diphosphate (R01049, EC 2.7.6.1). Catalysed by ribose-phosphate pyrophosphokinase: YLM1_1124.
1-(5'-Phosphoribosyl)-5-amino-4-imidazolecarboxamide <=> 5-Amino-4-imidazolecarboxyamide. 1-(5'-Phosphoribosyl)-5-amino-4-imidazolecarboxamide + Diphosphate <=> 5-Amino-4-imidazolecarboxyamide + 5-Phospho-alpha-D-ribose 1-diphosphate (R04378, EC 2.4.2.7). Catalysed by adenine phosphoribosyltransferase: YLM1_1512.
Adenine => Hypoxanthine. Adenine + H2O <=> Hypoxanthine + Ammonia (R01244, EC 3.5.4.2). Catalysed by adenine deaminase: YLM1_1193.
dAMP <=> dADP. ATP + dAMP <=> ADP + dADP (R01547, EC 2.7.4.3). Catalysed by adenylate kinase: YLM1_0462; adenylate kinase: YLM1_0065.
dADP <=> dATP. ATP + dADP <=> ADP + dATP (R01137, EC 2.7.4.6). Catalysed by nucleoside-diphosphate kinase: YLM1_0987.
dAMP <=> Deoxyadenosine. dAMP + H2O <=> Deoxyadenosine + Orthophosphate (R02088, EC 3.1.3.5). Catalysed by 5'/3'-nucleotidase: YLM1_1715, YLM1_0088.
AMP <=> Adenine. AMP + Diphosphate <=> Adenine + 5-Phospho-alpha-D-ribose 1-diphosphate (R00190, EC 2.4.2.7). Catalysed by adenine phosphoribosyltransferase: YLM1_1512.
Inosine <=> IMP. ATP + Inosine <=> ADP + IMP (R01131, EC 2.7.1.73). Catalysed by nucleoside kinase: YLM1_0015.
Xanthosine 5'-phosphate => Xanthosine. Xanthosine 5'-phosphate + H2O <=> Xanthosine + Orthophosphate (R02719, EC 3.1.3.5). Catalysed by 5'/3'-nucleotidase: YLM1_1715, YLM1_0088.
ATP => 3',5'-Cyclic AMP. ATP <=> 3',5'-Cyclic AMP + Diphosphate (R00089, EC 4.6.1.1). Catalysed by adenylate cyclase, class 2: YLM1_0057.
ATP => dATP. ATP + Formate <=> dATP + CO2 + H2O (R11634, EC 1.1.98.6). Catalysed by ribonucleoside-triphosphate reductase (formate): YLM1_0011.
GMP <=> Guanosine. ATP + Guanosine <=> ADP + GMP (R01228, EC 2.7.1.73). Catalysed by nucleoside kinase: YLM1_0015.
dGDP <=> dGTP. ATP + dGDP <=> ADP + dGTP (R01857, EC 2.7.4.6). Catalysed by nucleoside-diphosphate kinase: YLM1_0987.
dGTP => dGMP. dGTP + H2O <=> dGMP + Diphosphate (R01855, EC 3.6.1.-). Catalysed by XTP/dITP diphosphohydrolase: YLM1_1720.
dGMP <=> Deoxyguanosine. dGMP + H2O <=> Deoxyguanosine + Orthophosphate (R01968, EC 3.1.3.5). Catalysed by 5'/3'-nucleotidase: YLM1_1715, YLM1_0088.
N6-Succino-2-amino-2'-deoxyadenylate => dZMP. N6-Succino-2-amino-2'-deoxyadenylate <=> dZMP + Fumarate (R12851, EC 4.3.2.2). Catalysed by adenylosuccinate lyase: YLM1_1839.
dZDP => dZTP. dZDP + ATP <=> dZTP + ADP (R12853, EC 2.7.4.6). Catalysed by nucleoside-diphosphate kinase: YLM1_0987.
GTP => 3',5'-Cyclic GMP. GTP <=> 3',5'-Cyclic GMP + Diphosphate (R00434, EC 4.6.1.1). Catalysed by adenylate cyclase, class 2: YLM1_0057.
GTP => dGTP. GTP + Formate <=> dGTP + CO2 + H2O (R11633, EC 1.1.98.6). Catalysed by ribonucleoside-triphosphate reductase (formate): YLM1_0011.
IDP <=> ITP. ATP + IDP <=> ADP + ITP (R00722, EC 2.7.4.6). Catalysed by nucleoside-diphosphate kinase: YLM1_0987.
ITP => IMP. ITP + H2O <=> IMP + Diphosphate (R00720, EC 3.6.1.66). Catalysed by XTP/dITP diphosphohydrolase: YLM1_1720.
alpha-D-Ribose 1-phosphate <=> D-Ribose 5-phosphate (R01057, EC 5.4.2.2). Catalysed by phosphomannomutase / phosphoglucomutase: YLM1_0123.
XTP => Xanthosine 5'-phosphate. XTP + H2O <=> Xanthosine 5'-phosphate + Diphosphate (R02720, EC 3.6.1.66). Catalysed by XTP/dITP diphosphohydrolase: YLM1_1720.
dIDP <=> dITP. ATP + dIDP <=> ADP + dITP (R03530, EC 2.7.4.6). Catalysed by nucleoside-diphosphate kinase: YLM1_0987.
dITP => 2'-Deoxyinosine 5'-phosphate. dITP + H2O <=> 2'-Deoxyinosine 5'-phosphate + Diphosphate (R03531, EC 3.6.1.66). Catalysed by XTP/dITP diphosphohydrolase: YLM1_1720.
3'-AMP => Adenosine. 3'-AMP + H2O <=> Adenosine + Orthophosphate (R01562, EC 3.1.3.6). Catalysed by 5'/3'-nucleotidase: YLM1_1715, YLM1_0088.
Guanosine 3'-phosphate => Guanosine. Guanosine 3'-phosphate + H2O <=> Guanosine + Orthophosphate (R02148, EC 3.1.3.6). Catalysed by 5'/3'-nucleotidase: YLM1_1715, YLM1_0088.

This pathway is Purine metabolism - Methanobrevibacter olleyae.
KEGG pathway mol00230
Class: Metabolism > Nucleotide metabolism

## Modules complete in this genome
Adenine ribonucleotide biosynthesis, IMP => ADP,ATP (M00049)
PRPP biosynthesis, ribose-5P => PRPP (M00005)
